L-threonine biosynthesis in Affinirhizobium straminoryzae

Class: Amino-acid biosynthesis. Proteins placed by automatic annotation (unreviewed entries).

Sub-pathway: L-threonine from L-aspartate
Step 1 of 5: aspartate kinase (EC 2.7.2.4). Genes: FNA46_19325 (A0A549T1U9)
  L-aspartate + ATP = 4-phospho-L-aspartate + ADP [RHEA:23776]
Step 2 of 5: aspartate-semialdehyde dehydrogenase (EC 1.2.1.11). Genes: asd (FNA46_22920, A0A549SVA5)
  L-aspartate 4-semialdehyde + phosphate + NADP(+) = 4-phospho-L-aspartate + NADPH + H(+) [RHEA:24284]
Step 4 of 5: homoserine kinase (EC 2.7.1.39). Genes: thrB (FNA46_09580, A0A549TBX0)
  L-homoserine + ATP = O-phospho-L-homoserine + ADP + H(+) [RHEA:13985]
Step 5 of 5: threonine synthase (EC 4.2.3.1). Genes: FNA46_09670 (A0A549TC04)
  O-phospho-L-homoserine + H2O = L-threonine + phosphate [RHEA:10840]

Not placed at a step:
Other members. Genes: FNA46_03975 (A0A549TG25)
